EMBL GEMs Caenispirillum salinarum AK4: NAD Metabolism
Organism: Caenispirillum salinarum AK4
4 reactions and 3 genes.
The model file names no subsystems; reactions are grouped by the subsystem or pathway that their identifiers have in BiGG, VMH, KEGG or MetaCyc, so a group may be only a fragment of its pathway.

1. Nicotinate-mononucleotide adenylyltransferase, EC 6.3.5.1
   ATP + Deamino-NAD+ + L-Glutamine + H2O -> AMP + L-Glutamate + H+ + Nicotinamide adenine dinucleotide + Diphosphate  (cytosol)
   Genes: WP_009538711.1

2. Nicotinamide ribonucleotide phosphohydrolase, EC 3.1.3.5
   H2O + NMN -> Phosphate + N Ribosylnicotinamide C11H15N2O5  (cytosol)
   Genes: WP_009541313.1 or WP_009542438.1

3. Nucleotide phosphatase, EC 2.4.2.1
   H+ + Nicotinate + Alpha-D-Ribose 1-phosphate -> Phosphate + Nicotinate D-ribonucleoside  (cytosol)

4. Nicotinate D-ribonucleotide synthase (ATP), EC 2.7.1.173
   ATP + Nicotinate D-ribonucleoside -> ADP + H+ + Nicotinate D-ribonucleotide  (cytosol)
   Genes: WP_009541313.1 or WP_009542438.1

Genes: WP_009538711.1, WP_009541313.1, WP_009542438.1